Organism: Mus musculus (translated from human by orthology)
Evidence: text mining, prediction, high-throughput screens or automatic expansion of pathway diagrams; not curated as such by hand

Text-mined or predicted regulation:
Ar (Androgen receptor) induces transcription of [this gene product] [ExTRI; PMID 12463425, 18945670]
Hif1a (Hypoxia-inducible factor 1-alpha) induces transcription of [this gene product] [ExTRI; PMID 17220299, 20347035]
Tbpl2 (TATA box-binding protein-like 2) induces transcription of [this gene product] [ExTRI; PMID 15537450, 16269462]
Tp53 (Cellular tumor antigen p53) induces transcription of [this gene product] [ExTRI; PMID 16096367, 18945670]
Ascl1 (Achaete-scute homolog 1) induces transcription of [this gene product] [ExTRI; PMID 16882982]
Atf1 (Cyclic AMP-dependent transcription factor ATF-1) induces transcription of [this gene product] [ExTRI; PMID 16045626]
Esr1 (Estrogen receptor) induces transcription of [this gene product] [ExTRI; PMID 9321654]
Hsf1 (Heat shock factor protein 1) induces transcription of [this gene product] [ExTRI; PMID 9374530]
Pax5 (Paired box protein Pax-5) induces transcription of [this gene product] [ExTRI; PMID 11535600]
Pax8 (Paired box protein Pax-8) induces transcription of [this gene product] [ExTRI; PMID 8813721]
Sp1 induces transcription of [this gene product] [ExTRI; PMID 14597176]
Transcription factors without a cited paper, each regulates transcription of [this gene product]: Bach1 [ReMap, DoRothEA confidence D]; Cebpa, Egr1, Foxa1, Gata3, Mitf, Stat1, Tfap2c [PAZAR, DoRothEA confidence D]; Etv4 [RegNetwork, TRED, DoRothEA confidence D]

Target: Txn
Identifier: P10639
Protein name: Thioredoxin